Pyruvate oxidation in Aegicerativicinus sediminis SM2-F

Genome GCF_015476115.1 (Bacteroidota); 7 of 10 orthologous groups present.

- AcoB, Pyruvate/2-oxoglutarate/acetoin dehydrogenase complex, dehydrogenase (E1) component, beta subunit (COG0022; EC 1.2.4.1): ISU00_RS02325 (WP_228852426.1, 689 aa), ISU00_RS02885 (WP_228852537.1, 325 aa), ISU00_RS14065 (WP_228853740.1, 793 aa), ISU00_RS15095 (WP_228851504.1, 666 aa)
- AceF, Pyruvate/2-oxoglutarate dehydrogenase complex, dihydrolipoamide acyltransferase (E2) component (COG0508; EC 2.3.1.12): ISU00_RS01115 (WP_228852203.1, 462 aa), ISU00_RS02085 (WP_228852387.1, 556 aa), ISU00_RS02335 (WP_228852428.1, 428 aa), ISU00_RS03630 (WP_228852681.1, 417 aa)
- PorA, Pyruvate:ferredoxin oxidoreductase or related 2-oxoacid:ferredoxin oxidoreductase, alpha subunit (COG0674; EC 1.2.7.1): ISU00_RS08820 (WP_228853695.1, 1176 aa), ISU00_RS08830 (WP_228853697.1, 618 aa), ISU00_RS14295 (WP_228851349.1, 1033 aa)
- PorB, Pyruvate:ferredoxin oxidoreductase or related 2-oxoacid:ferredoxin oxidoreductase, beta subunit (COG1013; EC 1.2.7.1): ISU00_RS08820 (WP_228853695.1, 1176 aa), ISU00_RS08835 (WP_228850294.1, 337 aa), ISU00_RS14295 (WP_228851349.1, 1033 aa)
- PorG, Pyruvate:ferredoxin oxidoreductase or related 2-oxoacid:ferredoxin oxidoreductase, gamma subunit (COG1014; EC 1.2.7.1): ISU00_RS08820 (WP_228853695.1, 1176 aa), ISU00_RS08830 (WP_228853697.1, 618 aa)
- AcoA, TPP-dependent pyruvate or acetoin dehydrogenase subunit alpha (COG1071; EC 1.2.4.1): ISU00_RS02090 (WP_228852388.1, 332 aa), ISU00_RS02325 (WP_228852426.1, 689 aa), ISU00_RS14065 (WP_228853740.1, 793 aa), ISU00_RS15095 (WP_228851504.1, 666 aa)
- PorD, Pyruvate:ferredoxin oxidoreductase or related 2-oxoacid:ferredoxin oxidoreductase, delta subunit (COG1144; EC 1.2.7.1): ISU00_RS10005 (WP_228850522.1, 529 aa)
Not found in this genome: PflD (COG1882), AceE (COG2609), PDC1 (COG3961)
